Organism: Papilio machaon. Proteins placed by automatic annotation (unreviewed entries).

Sub-pathway: allantoate from (S)-allantoin
Step 1 of 1: allantoinase (EC 3.5.2.5). Genes: RR48_09080 (A0A194RB47), RR48_09081 (A0A194RC55)
  (S)-allantoin + H2O = allantoate + H(+) [RHEA:17029]

Pathway: (S)-allantoin degradation (nitrogen metabolism) in Papilio machaon.
